Lipid metabolism > lipid degradation > phospholipase activities > phospholipase A2 activities
Schrenkiella parvula, MapMan bin assignment (PLAZA 5.0)

Identifier: 5.7.2.2
Parent bin: Lipid metabolism > lipid degradation > phospholipase activities
Child terms with annotated genes: Lipid metabolism > lipid degradation > phospholipase activities > phospholipase A2 activities > phospholipase A2 (sPLA2) (3); Lipid metabolism > lipid degradation > phospholipase activities > phospholipase A2 activities > phospholipase A2 (pPLA2-I) (1); Lipid metabolism > lipid degradation > phospholipase activities > phospholipase A2 activities > phospholipase A2 (pPLA2-II) (3); Lipid metabolism > lipid degradation > phospholipase activities > phospholipase A2 activities > phospholipase A2 (pPLA2-III) (5)

Lipid metabolism > lipid degradation > phospholipase activities > phospholipase A2 activities > phospholipase A2 (sPLA2) (3):
- Sp3g24920
- Sp3g33030
- Sp7g27340

Lipid metabolism > lipid degradation > phospholipase activities > phospholipase A2 activities > phospholipase A2 (pPLA2-I) (1):
Sp2g02690

Lipid metabolism > lipid degradation > phospholipase activities > phospholipase A2 activities > phospholipase A2 (pPLA2-II) (3):
Sp4g07910, Sp7g34700, Sp7g34710

Lipid metabolism > lipid degradation > phospholipase activities > phospholipase A2 activities > phospholipase A2 (pPLA2-III) (5):
- Sp5g00330
- Sp4g21550
- Sp7g27610
- SpUn0018_0120
- Sp5g07470
